Pathway: Citrate cycle (TCA cycle) - Crassostrea virginica (eastern oyster)
KEGG pathway cvn00020
Organism: Crassostrea virginica (eastern oyster) (Eukaryotes > Animals > other Protostomes > Mollusks)
The steps and any description are KEGG's general ones. This genome's genes are matched to them by orthology.
Class: Metabolism > Carbohydrate metabolism

[Citrate cycle (TCA cycle, Krebs cycle) (module M00009, complete in this genome)]
Step 1: Acetyl-CoA + Oxaloacetate <=> Citrate. Citrate + CoA <=> Acetyl-CoA + H2O + Oxaloacetate (R00351, EC 2.3.3.1). Catalysed by citrate synthase: 111111213.
Step 2: Citrate <=> Isocitrate. Citrate <=> cis-Aconitate + H2O (R01325, EC 4.2.1.3). Catalysed by aconitate hydratase: 111117101, 111117164, 111117165, 111121719, 111121721. Then: Isocitrate <=> cis-Aconitate + H2O (R01900, EC 4.2.1.3). Catalysed by aconitate hydratase: 111117101, 111117164, 111117165, 111121719, 111121721. Alternatively: Citrate <=> Isocitrate (R01324, EC 4.2.1.3). Catalysed by aconitate hydratase: 111117101, 111117164, 111117165, 111121719, 111121721.
Step 3: Isocitrate => 2-Oxoglutarate. Isocitrate + NADP+ <=> Oxalosuccinate + NADPH + H+ (R01899, EC 1.1.1.42). Catalysed by isocitrate dehydrogenase: 111101916, 111103250. Then: Oxalosuccinate <=> 2-Oxoglutarate + CO2 (R00268, EC 1.1.1.42). Catalysed by isocitrate dehydrogenase: 111101916, 111103250. Alternatively: Isocitrate + NADP+ <=> 2-Oxoglutarate + CO2 + NADPH + H+ (R00267, EC 1.1.1.42). Catalysed by isocitrate dehydrogenase: 111101916, 111103250. Alternatively: Isocitrate + NAD+ <=> 2-Oxoglutarate + CO2 + NADH + H+ (R00709, EC 1.1.1.41). Catalysed by isocitrate dehydrogenase (NAD+): 111109973, 111110280, 111123350, 111125610, 111128143, 111131515.
Step 4: 2-Oxoglutarate + Enzyme N6-(lipoyl)lysine => [Dihydrolipoyllysine-residue succinyltransferase] S-succinyldihydrolipoyllysine. 2-Oxoglutarate + Thiamin diphosphate <=> 3-Carboxy-1-hydroxypropyl-ThPP + CO2 (R00621, EC 1.2.4.2). Catalysed by 2-oxoglutarate dehydrogenase E1 component: 111118600. Then: 3-Carboxy-1-hydroxypropyl-ThPP + Enzyme N6-(lipoyl)lysine <=> [Dihydrolipoyllysine-residue succinyltransferase] S-succinyldihydrolipoyllysine + Thiamin diphosphate (R03316, EC 1.2.4.2). Catalysed by 2-oxoglutarate dehydrogenase E1 component: 111118600. Alternatively: 2-Oxoglutarate + Enzyme N6-(lipoyl)lysine <=> [Dihydrolipoyllysine-residue succinyltransferase] S-succinyldihydrolipoyllysine + CO2 (R01700, EC 1.2.4.2). Catalysed by 2-oxoglutarate dehydrogenase E1 component: 111118600.
Step 5: [Dihydrolipoyllysine-residue succinyltransferase] S-succinyldihydrolipoyllysine <=> Succinyl-CoA + Enzyme N6-(dihydrolipoyl)lysine. Succinyl-CoA + Enzyme N6-(dihydrolipoyl)lysine <=> CoA + [Dihydrolipoyllysine-residue succinyltransferase] S-succinyldihydrolipoyllysine (R02570, EC 2.3.1.61). Catalysed by 2-oxoglutarate dehydrogenase E2 component (dihydrolipoamide succinyltransferase): 111131212.
Step 6: Enzyme N6-(dihydrolipoyl)lysine <=> Enzyme N6-(lipoyl)lysine. Enzyme N6-(dihydrolipoyl)lysine + NAD+ <=> Enzyme N6-(lipoyl)lysine + NADH + H+ (R07618, EC 1.8.1.4). Catalysed by dihydrolipoyl dehydrogenase: 111108359, 111109254.
Step 7: Succinyl-CoA <=> Succinate. GTP + Succinate + CoA <=> GDP + Orthophosphate + Succinyl-CoA (R00432, EC 6.2.1.4). Catalysed by succinyl-CoA synthetase alpha subunit: 111101152; succinyl-CoA synthetase beta subunit: 111101642, 111105866, 111105925. Alternatively: ITP + Succinate + CoA <=> IDP + Orthophosphate + Succinyl-CoA (R00727, EC 6.2.1.4). Catalysed by succinyl-CoA synthetase alpha subunit: 111101152; succinyl-CoA synthetase beta subunit: 111101642, 111105866, 111105925.
Step 8: Succinate <=> Fumarate. Quinone + Succinate <=> Hydroquinone + Fumarate (R02164, EC 1.3.5.1). Catalysed by succinate dehydrogenase (ubiquinone) flavoprotein subunit: 111100625, 111104247; succinate dehydrogenase (ubiquinone) iron-sulfur subunit: 111137688; succinate dehydrogenase (ubiquinone) cytochrome b560 subunit: 111127095; succinate dehydrogenase (ubiquinone) membrane anchor subunit: 111132318.
Step 9: Fumarate <=> (S)-Malate. (S)-Malate <=> Fumarate + H2O (R01082, EC 4.2.1.2). Catalysed by fumarate hydratase, class I: 111132960; fumarate hydratase, class II: 111130667.
Step 10: (S)-Malate <=> Oxaloacetate. (S)-Malate + NAD+ <=> Oxaloacetate + NADH + H+ (R00342, EC 1.1.1.37). Catalysed by malate dehydrogenase: 111129934; malate dehydrogenase: 111136621.

[Pyruvate oxidation, pyruvate => acetyl-CoA (module M00307, complete in this genome)]
Step 1: Pyruvate + Thiamin diphosphate => 2-(alpha-Hydroxyethyl)thiamine diphosphate. Pyruvate + Thiamin diphosphate <=> 2-(alpha-Hydroxyethyl)thiamine diphosphate + CO2 (R00014, EC 1.2.4.1). Catalysed by pyruvate dehydrogenase E1 component subunit alpha: 111099657; pyruvate dehydrogenase E1 component subunit beta: 111107273.
Step 2: 2-(alpha-Hydroxyethyl)thiamine diphosphate + Enzyme N6-(lipoyl)lysine <=> [Dihydrolipoyllysine-residue acetyltransferase] S-acetyldihydrolipoyllysine + Thiamin diphosphate (R03270, EC 1.2.4.1). Catalysed by pyruvate dehydrogenase E1 component subunit alpha: 111099657; pyruvate dehydrogenase E1 component subunit beta: 111107273.
Step 3: [Dihydrolipoyllysine-residue acetyltransferase] S-acetyldihydrolipoyllysine <=> Acetyl-CoA + Enzyme N6-(dihydrolipoyl)lysine. Acetyl-CoA + Enzyme N6-(dihydrolipoyl)lysine <=> CoA + [Dihydrolipoyllysine-residue acetyltransferase] S-acetyldihydrolipoyllysine (R02569, EC 2.3.1.12). Catalysed by pyruvate dehydrogenase E2 component (dihydrolipoyllysine-residue acetyltransferase): 111127323.
* Alternative to steps 1-3: Pyruvate => Acetyl-CoA. Pyruvate + CoA + NAD+ <=> Acetyl-CoA + CO2 + NADH + H+ (R00209, EC 1.2.1.104). Catalysed by pyruvate dehydrogenase E1 component subunit alpha: 111099657; pyruvate dehydrogenase E1 component subunit beta: 111107273; dihydrolipoyl dehydrogenase: 111108359, 111109254; pyruvate dehydrogenase E2 component (dihydrolipoyllysine-residue acetyltransferase): 111127323.
Step 4: Enzyme N6-(dihydrolipoyl)lysine <=> Enzyme N6-(lipoyl)lysine. Reaction R07618 (111108359, 111109254), as in step 6 of module M00009.

[Further reactions]
* Acetyl-CoA + Oxaloacetate <=> Citrate. ATP + Citrate + CoA <=> ADP + Orthophosphate + Acetyl-CoA + Oxaloacetate (R00352, EC 2.3.3.8). Catalysed by ATP citrate (pro-S)-lyase: 111103886.
* Oxaloacetate => Phosphoenolpyruvate. GTP + Oxaloacetate <=> GDP + Phosphoenolpyruvate + CO2 (R00431, EC 4.1.1.32). Catalysed by phosphoenolpyruvate carboxykinase (GTP): 111134713, 111135400.
* Oxaloacetate => Phosphoenolpyruvate. ITP + Oxaloacetate <=> IDP + Phosphoenolpyruvate + CO2 (R00726, EC 4.1.1.32). Catalysed by phosphoenolpyruvate carboxykinase (GTP): 111134713, 111135400.
* Pyruvate => Oxaloacetate. ATP + Pyruvate + HCO3- <=> ADP + Orthophosphate + Oxaloacetate (R00344, EC 6.4.1.1). Catalysed by pyruvate carboxylase: 111128687, 111128990.

[Other genes on the map]
* 111124639: pyruvate dehydrogenase protein X component, mitochondrial-like [K13997]

[Modules complete in this genome]
* Citrate cycle, first carbon oxidation, oxaloacetate => 2-oxoglutarate (M00010)
* Citrate cycle, second carbon oxidation, 2-oxoglutarate => oxaloacetate (M00011)
* Gluconeogenesis, oxaloacetate => fructose-6P (M00003)
* Citrate cycle (TCA cycle, Krebs cycle) (M00009)
* Pyruvate oxidation, pyruvate => acetyl-CoA (M00307)
